Biosynthesis of unsaturated fatty acids in Mycobacterium paragordonae
Subsystem of 1389713.6 (emmamglass/ProbioticsAndWomensHealth), a genome-scale metabolic model of Mycobacterium paragordonae. It holds 5 reactions and 50 genes.
The model file names no subsystems; reactions are grouped by the subsystem or pathway that their identifiers have in BiGG, VMH, KEGG or MetaCyc, so a group may be only a fragment of its pathway.
Gene identifiers with a prefix, such as sclf:BB341_01470, appear to be sequence matches in KEGG and can belong to other species.

1. rxn07573 (rxn07573_c), EC 1.1.1.-
   3-Oxostearoyl-CoA + NADPH + H+ <=> 3-Hydroxystearoyl-CoA + NADP  (cytosol)
   Genes: sclf:BB341_01470 or nah:F5544_18605 or rer:RER_51740 or rha:RHA1_ro05791 or sma:SAVERM_7259 or actn:L083_3764 or age:AA314_06470 or fse:DI487_14915 or mao:MAP4_1415 or hdl:HALDL1_15560 or mkn:MKAN_15770 or aef:GEV26_09425 or mmc:Mmcs_0834 or mia:OCU_07590 or mmi:MMAR_5288 or ddr:Deide_05550 or mfj:MFLOJ_07270 or msa:Mycsm_04166 or mcz:BN45_100058 or mfj:MFLOJ_33560 or bmd:BMD_1253 or plv:ERIC2_c21000 or pkb:B4V02_01390 or myo:OEM_22800 or apre:CNX65_20595 or mpa:MAP_0603 or aba:Acid345_0265 or lfa:LFA_3654 or mmar:MODMU_1763 or rmn:TK49_15040 or fre:Franean1_0052 or mmed:Mame_03697 or abai:IMCC26256_11601 or mmi:MMAR_0503 or dwd:DSCW_59070 or metd:C0214_11970 or bsd:BLASA_4409 or pko:PKOR_18575 or mmed:Mame_02671 or aym:YM304_24710 or amn:RAM_07280 or drc:G0Q07_19920 or hqi:H9L05_06265 or msa:Mycsm_04648 or mdu:MDUV_50450 or amd:AMED_4941 or bfz:BAU07_12870

2. rxn07725 (rxn07725_c), EC 4.2.1.-
   (6Z,9Z,12Z,15Z,18Z,21Z)-3-Hydroxytetracosahexa-6,9,12,15,18,21- enoyl-CoA <=> H2O + (2E,6Z,9Z,12Z,15Z,18Z,21Z)-Tetracosahepta-2,6,9,12,15,18,21-enoyl- CoA  (cytosol)
   Genes: mmi:MMAR_4676

3. rxn07724 (rxn07724_c), EC 1.3.3.6
   (2E,6Z,9Z,12Z,15Z,18Z,21Z)-Tetracosahepta-2,6,9,12,15,18,21-enoyl- CoA + FADH2 => (6Z,9Z,12Z,15Z,18Z,21Z)-Tetracosahexaenoyl-CoA + FAD  (cytosol)
   Genes: cdo:CDOO_09020 or mmae:MMARE11_35380

4. rxn07741 (rxn07741_c), EC 4.2.1.-
   (6Z,9Z,12Z,15Z,18Z)-3-Hydroxytetracosapenta-6,9,12,15,18-enoyl-CoA <=> H2O + (2E,6Z,9Z,12Z,15Z,18Z)-Tetracosahexa-2,6,9,12,15,18-enoyl-CoA  (cytosol)
   Genes: mmi:MMAR_4676

5. rxn07740 (rxn07740_c), EC 1.3.3.6
   (2E,6Z,9Z,12Z,15Z,18Z)-Tetracosahexa-2,6,9,12,15,18-enoyl-CoA + FADH2 => (6Z,9Z,12Z,15Z,18Z)-Tetracosapentaenoyl-CoA + FAD  (cytosol)
   Genes: cdo:CDOO_09020 or mmae:MMARE11_35380